Pathway: Ribosome biogenesis in eukaryotes - Artemia franciscana
KEGG pathway afra03008
Organism: Artemia franciscana (Eukaryotes > Animals > other Arthropods > Crustaceans)
Projected from a reference pathway through KEGG orthologs, so not all of it need apply to this organism.
Only part of this genome's gene assignments is listed here.
Class: Genetic Information Processing > Translation

Genes
  Pop1 (136034349): ribonucleases P\/MRP protein subunit POP1-like [K01164; EC 3.1.26.5]
  136027802: small subunit ribosomal RNA [K01979]
  136039680: small subunit ribosomal RNA [K01979]
  136043376: small subunit ribosomal RNA [K01979]
  136030742: large subunit 28S/25S ribosomal RNA [K01982]
  136028197: casein kinase II subunit alpha-like [K03097; EC 2.7.11.1]
  136038818: casein kinase II subunit alpha [K03097; EC 2.7.11.1]
  CkIIbeta (136036168): casein kinase II subunit beta [K03115]
  eIF6 (136027976): translation initiation factor 6 [K03264]
  Pop5 (136025992): ribonuclease P\/MRP protein subunit POP5-like [K03537; EC 3.1.26.5]
  Pop4 (136033845): uncharacterized protein LOC136033845 isoform X1 [K03538; EC 3.1.26.5]
  Rpp30 (136040908): ribonuclease P protein subunit p30-like isoform X1 [K03539; EC 3.1.26.5]
  136037924: ribonuclease 3-like [K03685; EC 3.1.26.3]
  Non1 (136036312): nucleolar GTP-binding protein [K06943]
  136034512: serine\/threonine-protein kinase RIO1-like isoform X1 [K07178; EC 2.7.11.1]
  RIOK2 (136031887): uncharacterized protein LOC136031887 isoform X1 [K07179; EC 2.7.11.1]
  Nmd3 (136032308): 60S ribosomal export protein NMD3 [K07562]
  Gar1 (136036039): H/ACA ribonucleoprotein complex subunit 1 [K11128]
  NHP2 (136027588): H/ACA ribonucleoprotein complex subunit 2 [K11129]
  Nop60B (136027593): H/ACA ribonucleoprotein complex subunit 4 [K11131; EC 5.4.99.-]
  136034541: RNA-binding protein NOB1 [K11883]
  hoip (136026697): U4/U6 small nuclear ribonucleoprotein SNU13 [K12845]
  136026935: oligoribonuclease [K13288; EC 3.1.-.-]
  136036645: nuclear RNA export factor 1-like [K14284]
  Nxt1 (136041792): NTF2-related export protein 1/2 [K14285]
  emb (136028133): exportin-1 [K14290]
  136035921: small nucleolar RNA SNORD3 [K14483]
  l(1)G0020 (136025143): N-acetyltransferase 10 [K14521; EC 2.3.1.-]
  Rpp25 (136027433): ribonuclease P protein subunit p25-like protein [K14525; EC 3.1.26.5]
  Rpp20 (136029275): ribonuclease P protein subunit p20-like [K14527; EC 3.1.26.5]
  136025471: uncharacterized protein LOC136025471 [K14530; EC 3.1.26.5]
  136027750: uncharacterized protein LOC136027750 [K14530; EC 3.1.26.5]
  136028469: uncharacterized protein LOC136028469 [K14530; EC 3.1.26.5]
  136028476: uncharacterized protein LOC136028476 [K14530; EC 3.1.26.5]
  136029714: uncharacterized protein LOC136029714 [K14530; EC 3.1.26.5]
  136030766: uncharacterized protein LOC136030766 [K14530; EC 3.1.26.5]
  136030768: uncharacterized protein LOC136030768 [K14530; EC 3.1.26.5]
  136031515: uncharacterized protein LOC136031515 [K14530; EC 3.1.26.5]
  136032368: uncharacterized protein LOC136032368 [K14530; EC 3.1.26.5]
  136033328: uncharacterized protein LOC136033328 [K14530; EC 3.1.26.5]
  136035769: uncharacterized protein LOC136035769 [K14530; EC 3.1.26.5]
  136036818: uncharacterized protein LOC136036818 [K14530; EC 3.1.26.5]
  136039123: uncharacterized protein LOC136039123 [K14530; EC 3.1.26.5]
  136041376: uncharacterized protein LOC136041376 [K14530; EC 3.1.26.5]
  136041681: uncharacterized protein LOC136041681 [K14530; EC 3.1.26.5]
  136042393: uncharacterized protein LOC136042393 [K14530; EC 3.1.26.5]
  136034395: ribosome assembly protein 1 [K14536; EC 3.6.5.-]
  Ns2 (136034539): nuclear GTP-binding protein [K14537]
  136026406: nuclear GTP-binding protein [K14538]
  Mat89Ba (136038146): U3 small nucleolar RNA-associated protein 22 [K14544]
  136026044: ribosomal RNA-processing protein 7 [K14545]
  l(3)72Dn (136032805): U3 small nucleolar RNA-associated protein 4 [K14548]
  136034521: U3 small nucleolar RNA-associated protein 15 [K14549]
  l(2)k09022 (136034780): U3 small nucleolar RNA-associated protein 10 [K14550]
  l(2)05287 (136029276): NET1-associated nuclear protein 1 (U3 small nucleolar RNA-associated protein 17) [K14552]
  136038646: U3 small nucleolar RNA-associated protein 18 [K14553]
  136026364: U3 small nucleolar RNA-associated protein 21 [K14554]
  136039986: U3 small nucleolar RNA-associated protein 13 [K14555]
  136031401: U3 small nucleolar RNA-associated protein 6 [K14557]
  136025190: periodic tryptophan protein 2 [K14558]
  136031001: U3 small nucleolar RNA-associated protein MPP10 [K14559]
  136029182: U3 small nucleolar ribonucleoprotein protein IMP3 [K14560]
  136035524: U3 small nucleolar ribonucleoprotein protein IMP4 [K14561]
  Fib (136028726): rRNA 2'-O-methyltransferase fibrillarin [K14563; EC 2.1.1.-]
  Nop56 (136025300): nucleolar protein 56 [K14564]
  nop5 (136034115): nucleolar protein 58 [K14565]
  Bka (136036883): U3 small nucleolar RNA-associated protein 24 [K14566]
  136043072: U3 small nucleolar RNA-associated protein 14 [K14567]
  136027983: ribosomal RNA small subunit methyltransferase NEP1-like [K14568; EC 2.1.1.260]
  136042075: ribosome biogenesis protein BMS1 [K14569]
  smid (136041476): ribosome biogenesis ATPase [K14571]
  136039840: midasin [K14572]
  136032457: nucleolar protein 4 [K14573]
  Sbds (136026026): ribosome maturation protein SDO1 [K14574]
  136036167: ATPase family gene 2 protein homolog A [K14575]
  Ak6 (136037812): adenylate kinase isoenzyme 6-like [K18532; EC 2.7.4.3]
